Pathway: Selenocompound metabolism - Streptomyces ambofaciens
KEGG pathway samb00450
Organism: Streptomyces ambofaciens (Prokaryotes > Bacteria > Actinomycetota > Streptomyces)
Derived from the reference map by orthology, which does not show that the pathway is active here.
Class: Metabolism > Metabolism of other amino acids

Reactions:
- L-Selenocysteine => L-Alanine + Hydrogen selenide. L-Selenocysteine + Reduced acceptor <=> Hydrogen selenide + L-Alanine + Acceptor (R03599, EC 4.4.1.16). Catalysed by cysteine desulfurase / selenocysteine lyase: SAM23877_0666, sufS (SAM23877_1992).
- Selenate => Adenylyl selenate. ATP + Selenate <=> Diphosphate + Adenylyl selenate (R04929, EC 2.7.7.4). Catalysed by sulfate adenylyltransferase subunit 1: cysN (SAM23877_5816); sulfate adenylyltransferase subunit 2: cysD (SAM23877_5817).
- Se-Methyl-L-selenocysteine => Methaneselenol. Se-Methyl-L-selenocysteine + H2O <=> Pyruvate + Ammonia + Methaneselenol (R09366, EC 4.4.1.1). Catalysed by cystathionine gamma-lyase: cysA (SAM23877_3735).
- L-Selenocysteine => L-Selenocystathionine. O-Phosphorylhomoserine + L-Selenocysteine <=> L-Selenocystathionine + Orthophosphate (R04944, EC 2.5.1.48). Catalysed by cystathionine gamma-synthase: metB (SAM23877_4774).
- L-Selenocystathionine => Selenohomocysteine. L-Selenocystathionine + H2O <=> Selenohomocysteine + Ammonia + Pyruvate (R04941, EC 4.4.1.13). Catalysed by cysteine-S-conjugate beta-lyase: SAM23877_6795, malY (SAM23877_7056).
- Selenohomocysteine => L-Selenomethionine. Selenohomocysteine + 5-Methyltetrahydropteroyltri-L-glutamate <=> L-Selenomethionine + Tetrahydropteroyltri-L-glutamate (R09365, EC 2.1.1.13). Catalysed by 5-methyltetrahydrofolate--homocysteine methyltransferase: metH (SAM23877_1712).
- L-Selenomethionine => Methaneselenol. L-Selenomethionine + H2O <=> Methaneselenol + Ammonia + 2-Oxobutanoate (R04770, EC 4.4.1.1, 4.4.1.11). Catalysed by cystathionine gamma-lyase: cysA; methionine-gamma-lyase: SAM23877_1373.
- L-Selenomethionine => Selenomethionyl-tRNA(Met). ATP + L-Selenomethionine + tRNA(Met) <=> AMP + Diphosphate + Selenomethionyl-tRNA(Met) (R04773, EC 6.1.1.10). Catalysed by methionyl-tRNA synthetase: metG (SAM23877_3866).
- L-Selenocysteine => L-Selenocystathionine. O-Succinyl-L-homoserine + L-Selenocysteine <=> L-Selenocystathionine + Succinate (R04946, EC 2.5.1.48). Catalysed by cystathionine gamma-synthase: metB.
- Selenite => Hydrogen selenide. Hydrogen selenide + 3 NADP+ + 3 H2O <=> Selenite + 3 NADPH + 5 H+ (R03596, EC 1.8.1.9). Catalysed by thioredoxin reductase (NADPH): SAM23877_0913, trxB (SAM23877_3767).
- Methylselenic acid => Methaneselenol. 2 NADPH + 2 H+ + Methylselenic acid <=> 2 NADP+ + 2 H2O + Methaneselenol (R09372, EC 1.8.1.9). Catalysed by thioredoxin reductase (NADPH): SAM23877_0913, trxB.

Compounds on the reference map, across all species:
Protein; L-Alanine; Hydrogen selenide; Dimethyl selenide; Selenophosphoric acid; L-Selenomethionine; Selenomethionyl-tRNA(Met); Selenite; Adenylyl selenate; L-Selenocysteine; Se-Methyl-L-selenocysteine; Se-Methylselenomethionine; gamma-Glutamyl-Se-methylselenocysteine; Selenate; Selenohomocysteine; L-Selenocystathionine; Methaneselenol; L-Seryl-tRNA(Sec); L-Selenocysteinyl-tRNA(Sec); O-Phosphoseryl-tRNA(Sec); Selenodiglutathione; Glutathioselenol; Trimethylselenonium; 1-Methylseleno-N-acetyl-D-galactosamine; Methylselenic acid; Methylselenopyruvate; Methylselenocysteine Se-oxide
